Nutrient uptake > nitrogen assimilation > nitrate assimilation > nitrate reductase
Avicennia marina, MapMan bin assignment (PLAZA 5.0)

Identifier: 25.1.3.1
Parent bin: Nutrient uptake > nitrogen assimilation > nitrate assimilation

Genes assigned to this bin (1):
- MSTRG.25413
